Galactose metabolism - Thioalkalivibrio sulfidiphilus
KEGG pathway tgr00052
Organism: Thioalkalivibrio sulfidiphilus (Prokaryotes > Bacteria > other Gammaproteobacteria > Thioalkalivibrio)
Projected from a reference pathway through KEGG orthologs, so not all of it need apply to this organism.
Class: Metabolism > Carbohydrate metabolism

Reactions
* UDP-alpha-D-galactose <=> UDP-glucose. UDP-glucose <=> UDP-alpha-D-galactose (R00291, EC 5.1.3.2). Catalysed by UDP-glucose 4-epimerase: Tgr7_0733, Tgr7_2340.
* D-Tagatose 6-phosphate <=> D-Tagatose 1,6-bisphosphate. D-Tagatose 6-phosphate + ATP <=> D-Tagatose 1,6-bisphosphate + ADP (R03236, EC 2.7.1.11). Catalysed by ATP-dependent phosphofructokinase / diphosphate-dependent phosphofructokinase: Tgr7_0282, Tgr7_0355.
* alpha-D-Glucose <=> alpha-D-Glucose 6-phosphate. ATP + alpha-D-Glucose <=> ADP + alpha-D-Glucose 6-phosphate (R01786, EC 2.7.1.2). Catalysed by glucokinase: Tgr7_2721.
* Sucrose => D-Glucose + D-Fructose. Sucrose + H2O <=> D-Fructose + D-Glucose (R00801, EC 3.2.1.26). Catalysed by beta-fructofuranosidase: Tgr7_0707.
* Raffinose => Melibiose. Raffinose + H2O <=> Melibiose + D-Fructose (R02410, EC 3.2.1.26). Catalysed by beta-fructofuranosidase: Tgr7_0707.
* Stachyose => D-Gal alpha 1->6D-Gal alpha 1->6D-Glucose. Stachyose + H2O <=> D-Gal alpha 1->6D-Gal alpha 1->6D-Glucose + D-Fructose (R03635, EC 3.2.1.26). Catalysed by beta-fructofuranosidase: Tgr7_0707.
* D-Glucose 1-phosphate <=> UDP-glucose. UTP + D-Glucose 1-phosphate <=> Diphosphate + UDP-glucose (R00289, EC 2.7.7.9). Catalysed by UTP--glucose-1-phosphate uridylyltransferase: Tgr7_1549.
* D-Glucose 1-phosphate <=> alpha-D-Glucose 6-phosphate (R00959, EC 5.4.2.2). Catalysed by phosphoglucomutase: Tgr7_1484.
